# RNA biosynthesis > transcriptional regulation > WRKY transcription factor activity

Organism: Triticum turgidum
Source: MapMan bin assignment (PLAZA 5.0)

RNA biosynthesis > transcriptional regulation > WRKY transcription factor activity > transcription factor (WRKY) (173):
TRITD5Bv1G218150, TRITD1Av1G182560, TRITD3Av1G210740, TRITD1Bv1G124640, TRITD6Bv1G156370, TRITD1Av1G181740, TRITD2Av1G062130, TRITD6Av1G197170, TRITD3Av1G184390, TRITD2Bv1G013370, TRITD5Bv1G092400, TRITD3Bv1G133450, TRITD3Bv1G192020, TRITD3Bv1G138520, TRITD4Bv1G106050, TRITD2Bv1G216460, TRITD3Bv1G191490, TRITD4Av1G232310, TRITD5Av1G111290, TRITD3Av1G166730, TRITD2Bv1G003120, TRITD2Bv1G128440, TRITD5Av1G143580, TRITD2Av1G005330, TRITD6Bv1G064600,
TRITD3Av1G074690, TRITD3Av1G034960, TRITD6Av1G020410, TRITD1Bv1G169970, TRITD7Av1G264490, TRITD5Av1G238820, TRITD2Bv1G013360, TRITD5Av1G064250, TRITD2Av1G050640, TRITD2Av1G202930, TRITD1Bv1G220590, TRITD3Av1G184990, TRITD2Bv1G073070, TRITD5Av1G205650, TRITD1Av1G129180, TRITD6Bv1G141140, TRITD3Bv1G195790, TRITD2Av1G066570, TRITD3Bv1G044210, TRITD3Av1G211750, TRITD2Bv1G062410, TRITD5Bv1G113720, TRITD2Bv1G233410, TRITD1Bv1G214620, TRITD3Bv1G191390,
TRITD7Av1G088590, TRITD7Bv1G215570, TRITD4Av1G153460, TRITD3Bv1G082570, TRITD1Bv1G197930, TRITD1Bv1G137860, TRITD1Av1G207340, TRITD5Bv1G053390, TRITD5Av1G206170, TRITD6Av1G170030, TRITD3Bv1G145040, TRITD5Av1G134350, TRITD2Av1G270330, TRITD5Bv1G096050, TRITD5Bv1G146000, TRITD5Bv1G250580, TRITD3Bv1G171000, TRITD5Av1G134270, TRITD7Av1G027980, TRITD7Av1G264530, TRITD3Av1G150100, TRITD3Av1G211510, TRITD3Av1G210790, TRITD4Bv1G110750, TRITD5Av1G198310,
TRITD3Av1G211660, TRITD1Av1G208640, TRITD7Bv1G003750, TRITD1Bv1G169870, TRITD3Bv1G167040, TRITD2Av1G254670, TRITD1Bv1G030900, TRITD2Av1G028090, TRITD1Av1G182570, TRITD1Bv1G197790, TRITD3Bv1G191510, TRITD2Av1G231770, TRITD5Av1G027990, TRITD5Bv1G133470, TRITD5Bv1G092350, TRITD3Bv1G203640, TRITD5Bv1G133500, TRITD3Bv1G122720, TRITD2Bv1G212960, TRITD4Av1G232300, TRITD5Bv1G201710, TRITD7Av1G145090, TRITD3Bv1G133090, TRITD2Av1G251140, TRITD1Bv1G169960,
TRITD3Av1G150670, TRITD1Av1G222800, TRITD3Av1G006420, TRITD1Bv1G191720, TRITD2Av1G147980, TRITD5Av1G157200, TRITD7Bv1G062720, TRITD5Bv1G028090, TRITD4Bv1G049720, TRITD5Bv1G092390, TRITD3Bv1G191820, TRITD2Bv1G036410, TRITD7Av1G028020, TRITD1Av1G182460, TRITD3Bv1G278900, TRITD3Av1G158170, TRITD7Bv1G141570, TRITD2Av1G156500, TRITD5Bv1G028520, TRITD1Bv1G216930, TRITD4Bv1G023260, TRITD2Bv1G036450, TRITD3Av1G211380, TRITD3Av1G037040, TRITD5Bv1G113750,
TRITD3Av1G224700, TRITD1Av1G200910, TRITD1Av1G182530, TRITD5Av1G220460, TRITD3Av1G134110, TRITD7Av1G028010, TRITD5Av1G143590, TRITD1Bv1G216190, TRITD1Bv1G168480, TRITD2Bv1G076870, TRITD4Av1G064920, TRITD5Av1G111390, TRITD5Av1G201170, TRITD7Bv1G104790, TRITD1Av1G204020, TRITD3Bv1G141130, TRITD7Bv1G215020, TRITD6Av1G155320, TRITD5Bv1G202400, TRITD4Bv1G077410, TRITD2Av1G267740, TRITD4Bv1G004160, TRITD6Av1G052760, TRITD2Av1G028080, TRITD4Av1G182240,
TRITD1Av1G209580, TRITD7Bv1G136750, TRITD1Av1G023780, TRITD1Av1G204120, TRITD4Av1G232290, TRITD5Bv1G196080, TRITD4Av1G209290, TRITD6Bv1G191090, TRITD2Bv1G193700, TRITD3Av1G282970, TRITD3Av1G187750, TRITD7Av1G183900, TRITD1Av1G207410, TRITD7Bv1G214970, TRITD4Av1G201750, TRITD1Av1G223070, TRITD3Bv1G044070, TRITD4Av1G070770, TRITD5Av1G116900, TRITD3Av1G213210, TRITD2Bv1G231460, TRITD4Av1G113600, TRITD6Bv1G030820

RNA biosynthesis > transcriptional regulation > WRKY transcription factor activity > WRKY-regulatory transcriptional co-factor (VQ) (8):
TRITD3Av1G049490, TRITD5Bv1G003350, TRITD3Av1G181730, TRITD3Bv1G058540, TRITD5Av1G003940, TRITD1Av1G197300, TRITD1Bv1G186950, TRITD3Bv1G162940

Identifier: 15.5.22
Parent bin: RNA biosynthesis > transcriptional regulation
Child terms with annotated genes: RNA biosynthesis > transcriptional regulation > WRKY transcription factor activity > transcription factor (WRKY) (173); RNA biosynthesis > transcriptional regulation > WRKY transcription factor activity > WRKY-regulatory transcriptional co-factor (VQ) (8)
